Protein biosynthesis > aminoacyl-tRNA synthetase activities > leucine-tRNA ligase
Trochodendron aralioides, MapMan bin assignment (PLAZA 5.0)

Identifier: 17.2.12
Parent bin: Protein biosynthesis > aminoacyl-tRNA synthetase activities

Genes assigned to this bin (4):
TAR636G0048 TAR381G0578 TAR624G0429 TAR627G0028
